Shewanella benthica DB21MT-2
============================

Carbohydrate-active enzymes of this genome, by CAZy family (locus or protein name [GenBank protein]).
Taxonomy ID: 43661
Lineage: cellular organisms; Bacteria; Pseudomonadati; Pseudomonadota; Gammaproteobacteria; Alteromonadales; Shewanellaceae; Shewanella
Glycoside Hydrolases (GH) in 20 proteins; GlycosylTransferases (GT) in 28 proteins; Carbohydrate Esterases (CE) in 1 proteins; Carbohydrate-Binding Modules (CBM) in 6 proteins

GH3
  SHEWBE_3213 (NagZ) [SQH77176.1]
GH15
  SHEWBE_2890 (fragment) [SQH76853.1]
GH23
  SHEWBE_3637 (YfhD) [SQH77600.1]
  SHEWBE_0595 [SQH74580.1]
  SHEWBE_0727 [SQH74704.1]
  SHEWBE_2537 [SQH76500.1]
GH23+CBM50+CBM50+CBM50
  SHEWBE_2549 [SQH76512.1]
GH24
  SHEWBE_2988 [SQH76951.1]
GH73
  SHEWBE_3596 (FlgJ) [SQH77559.1]
GH77
  SHEWBE_1799 (MalQ) (fragment) [SQH75765.1]
GH103
  SHEWBE_3071 [SQH77034.1]
  SHEWBE_4039 (MltB) [SQH78002.1]
  SHEWBE_2469 [SQH76432.1]
GHnc
  SHEWBE_3803 [SQH77766.1]
  SHEWBE_2694 [SQH76657.1]
  SHEWBE_4049 (fragment) [SQH78012.1]
  SHEWBE_4040 (RlpA) [SQH78003.1]
  SHEWBE_3046 (MltG) [SQH77009.1]
GT2
  SHEWBE_2869 [SQH76832.1]
  SHEWBE_3519 (RfbG) [SQH77482.1]
  SHEWBE_3617 (fragment) [SQH77580.1]
  SHEWBE_3431 [SQH77394.1]
  SHEWBE_0238 [SQH74234.1]
GT4
  SHEWBE_3432 [SQH77395.1]
  SHEWBE_3525 [SQH77488.1]
  SHEWBE_3441 [SQH77404.1]
  SHEWBE_3434 [SQH77397.1]
  SHEWBE_2870 [SQH76833.1]
  SHEWBE_3428 [SQH77391.1]
  SHEWBE_3439 [SQH77402.1]
  SHEWBE_3433 [SQH77396.1]
GT5
  SHEWBE_1805 [SQH75771.1]
GT9
  SHEWBE_0689 [SQH74666.1]
GT19
  SHEWBE_1942 (LpxB) [SQH75908.1]
GT26
  SHEWBE_3479 [SQH77442.1]
GT28
  SHEWBE_0171 (MurG) [SQH74167.1]
GT30
  SHEWBE_0684 (KdtA) [SQH74661.1]
GT35
  SHEWBE_1802 (GlgP) (fragment) [SQH75768.1]
GT51
  SHEWBE_2908 (fragment) [SQH76871.1]
  SHEWBE_1261 (MrcB) [SQH75227.1]
  SHEWBE_0871 (MrcA) [SQH74840.1]
GT100
  SHEWBE_0692 [SQH74669.1]
GT104
  SHEWBE_2823 [SQH76786.1]
GT119
  SHEWBE_0172 (FtsW) [SQH74168.1]
  SHEWBE_4037 (MrdB) [SQH78000.1]
GTnc
  SHEWBE_2095 [SQH76061.1]
CE11
  SHEWBE_0166 (LpxC) [SQH74162.1]
CBM48+GH13
  SHEWBE_1800 (GlgB) [SQH75766.1]
  SHEWBE_1801 (GlgX) [SQH75767.1]
CBM50
  SHEWBE_3832 [SQH77795.1]
  SHEWBE_0626 [SQH74611.1]
  SHEWBE_1149 [SQH75118.1]